stachyose biosynthesis

Organism: Beta vulgaris subsp. vulgaris
Source: SugarbeetCyc enzyme list, placed on PMN pathways by enzyme name (computationally predicted pathway/genome database)

Identifier: PWY-5337
Synonyms: raffinose biosynthesis
Pathway class: Oligosaccharide Biosynthesis
Evidence in the reference record: experimental
References: PMID 10334866, 11115877, 11846875, 15474032

Summary (from the reference record of this pathway):
General Information: Stachyose and raffinose are two members of the so-called 'raffinose series' of sucrosyl oligosaccharides (also known as raffinose family oligosaccharides, RFOs). Sucrosyl oligosaccharides represent a large portion of primary oligosaccharides in plants (defined as oligosaccharides synthesized by the action of a glycosyl transferase that mediates the transfer of a glycopyranosyl residue to either the glucopyranosyl or fructofuranosyl moiety of sucrose. They are differentiated from secondary oligosaccharides which are generated by the hydrolysis of higher oligosaccharides, polysaccharides or heterosides. For review, see ). Members of the raffinose series occur at least in traces in each plant family; it is one of the most widespread sucrosyl oligosaccharide series in flowering plants and might even be ubiquitous (see for review). This series comprises raffinose, stachyose, verbascose,ajugose (see also ajugose biosynthesis I (galactinol-dependent)) as well as several other compounds with a higher degree of polymerization (DP; the highest is a nonasaccharide; none of these higher-DP oligosaccharides in the series have not yet been named). The sugars of this series consist of α1,6-linked chains of D-galactose attached to the 6-glucosyl position of sucrose. They are synthesized in leaves, roots and tubers. Raffinose is usually found in all parts of the plants including seeds, unless another sucrosyl oligosaccharide series prevails. Stachyose is often the main oligosaccharide in storage organs although variations occur between species. Functionally, these soluble carbohydrates are used for carbon transport and storage by the plant, although they have also been reported as possibly acting as protective agents during maturation of drying seeds and during cold stress [PMID 12223781, 11115899]. Sugars of this series have long been considered as undesirable non-digestible factors that promote flatulence. Recently, however, it has been suggested that they might have beneficial effects on the gut microflora. Moreover, they have been suggested for non-food applications (organ preservation) [PMID 11308150]. Enzymes of the pathway: The first step of the biosynthesis starts with the formation of the unusual galactosyl donor galactinol. The enzyme allowing the formation of this compound is galactinol synthase, which catalyzes the transfer of a galactosyl residue from UDP-galactose onto myo-inositol [UDP-galactose:myo-inositol (1-α-D) galactosyltransferase]. Several enzymes with this activity have been characterized and purified. The only known function of galactinol is in the biosynthesis of RFOs; it has therefore been postulated that galactinol synthase might be the committed and regulatory step for the synthesis of these compounds. The following step consists in the transfer of galactosyl units from galactinol to sucrose to form raffinose, the first RFO of the series. The enzyme catalyzing this reaction is known as raffinose synthase (galactinol:sucrose 6-galactosyltransferase). Stachyose is formed by the additional incorporation of a galactosyl unit to raffinose by a stachyose synthase (galactinol:raffinose 6-galactosyltransferase).

Steps:
1. UDP-α-D-galactose + myo-inositol => H+ + galactinol + UDP (EC 2.4.1.123; 2.4.1.123-RXN)
   no enzyme is linked to this step in the database
2. galactinol + sucrose => myo-inositol + raffinose (EC 2.4.1.82; 2.4.1.82-RXN)
   enzyme: raffinose synthase, encoded by BV7_177120_PSFP, BV8_193750_QHJS, BV1_011340_DSOJ, BV_006460_TRDY, BV5_117710_UTFK
3. galactinol + raffinose => myo-inositol + stachyose (EC 2.4.1.67; 2.4.1.67-RXN)
   no enzyme is linked to this step in the database

Genes (5): BV7_177120_PSFP, BV8_193750_QHJS, BV1_011340_DSOJ, BV_006460_TRDY, BV5_117710_UTFK
